Pathway: O-Antigen nucleotide sugar biosynthesis - Syntrophotalea acetylenivorans
KEGG pathway pef00541
Organism: Syntrophotalea acetylenivorans (Prokaryotes > Bacteria > Thermodesulfobacteriota > Syntrophotalea)
Derived from the reference map by orthology, which does not show that the pathway is active here.
Class: Metabolism > Glycan biosynthesis and metabolism

The O-antigen is a repetitive glycan polymer with a repeat unit of two to six sugar residues, and comprises the outermost and immunogenic domain of the lipopolysaccharide (map00540). Most of the sugar residues are derived from nucleotide sugars and the genes for their biosynthesis seem to be well conserved among Gram-negative bacterial species. They include UDP-sugars synthesized from Glc-1P via UDP-Glc or from GlcNAc-1P via UDP-GlcNAc, GDP-sugars synthesized from Fru-6P via GDP-Man, and dTDP-sugars and CDP-sugars synthesized from Glc-1P via dTDP-Glc and CDP-Glc, respectively. CMP-sugars are also synthesized from UDP-GlcNAc. The O-antigen nucleotide sugar biosynthesis genes often form gene clusters with glycosyltransferase genes and other processing genes such as for translocation and polymerization.

UDP-ManNAc3NAcA biosynthesis, UDP-GlcNAc => UDP-ManNAc3NAcA (module M01035, complete in this genome):
1) UDP-N-acetyl-alpha-D-glucosamine => UDP-N-acetyl-2-amino-2-deoxy-D-glucuronate. UDP-N-acetyl-alpha-D-glucosamine + 2 NAD+ + H2O <=> UDP-N-acetyl-2-amino-2-deoxy-D-glucuronate + 2 NADH + 2 H+ (R00421, EC 1.1.1.136). Catalysed by UDP-N-acetyl-D-glucosamine/UDP-N-acetyl-D-galactosamine dehydrogenase: A7E78_03870.
2) UDP-N-acetyl-2-amino-2-deoxy-D-glucuronate => UDP-2-acetamido-2-deoxy-alpha-D-ribo-hex-3-uluronate. UDP-N-acetyl-2-amino-2-deoxy-D-glucuronate + NAD+ <=> UDP-2-acetamido-2-deoxy-alpha-D-ribo-hex-3-uluronate + NADH + H+ (R10140, EC 1.1.1.335). Catalysed by UDP-N-acetyl-2-amino-2-deoxyglucuronate dehydrogenase: A7E78_01465.
3) UDP-2-acetamido-2-deoxy-alpha-D-ribo-hex-3-uluronate => UDP-2-acetamido-3-amino-2,3-dideoxy-alpha-D-glucuronate. UDP-2-acetamido-2-deoxy-alpha-D-ribo-hex-3-uluronate + L-Glutamate <=> UDP-2-acetamido-3-amino-2,3-dideoxy-alpha-D-glucuronate + 2-Oxoglutarate (R10141, EC 2.6.1.98). Catalysed by UDP-2-acetamido-2-deoxy-ribo-hexuluronate aminotransferase: A7E78_01475.
4) UDP-2-acetamido-3-amino-2,3-dideoxy-alpha-D-glucuronate => UDP-2,3-diacetamido-2,3-dideoxy-alpha-D-glucuronate. Acetyl-CoA + UDP-2-acetamido-3-amino-2,3-dideoxy-alpha-D-glucuronate <=> CoA + UDP-2,3-diacetamido-2,3-dideoxy-alpha-D-glucuronate (R10100, EC 2.3.1.201). Catalysed by UDP-2-acetamido-3-amino-2,3-dideoxy-glucuronate N-acetyltransferase: A7E78_01470.
5) UDP-2,3-diacetamido-2,3-dideoxy-alpha-D-glucuronate <=> UDP-2,3-diacetamido-2,3-dideoxy-alpha-D-mannuronate (R09600, EC 5.1.3.23). Catalysed by UDP-GlcNAc3NAcA epimerase: A7E78_01570.

dTDP-L-Rha biosynthesis, Glc-1P => dTDP-L-Rha (module M00793, complete in this genome):
1) D-Glucose 1-phosphate => dTDP-glucose. dTTP + D-Glucose 1-phosphate <=> Diphosphate + dTDP-glucose (R02328, EC 2.7.7.24). Catalysed by glucose-1-phosphate thymidylyltransferase: A7E78_00355, A7E78_10765, A7E78_01440.
2) dTDP-glucose => dTDP-4-oxo-6-deoxy-D-glucose. dTDP-glucose <=> dTDP-4-oxo-6-deoxy-D-glucose + H2O (R06513, EC 4.2.1.46). Catalysed by dTDP-glucose 4,6-dehydratase: A7E78_00350, A7E78_01430.
3) dTDP-4-oxo-6-deoxy-D-glucose <=> dTDP-4-dehydro-beta-L-rhamnose (R06514, EC 5.1.3.13). Catalysed by dTDP-4-dehydrorhamnose 3,5-epimerase: A7E78_00360, A7E78_01445.
4) dTDP-4-dehydro-beta-L-rhamnose => dTDP-L-rhamnose. dTDP-L-rhamnose + NADP+ <=> dTDP-4-dehydro-beta-L-rhamnose + NADPH + H+ (R02777, EC 1.1.1.133). Catalysed by dTDP-4-dehydrorhamnose reductase: A7E78_01435.

Further reactions:
UDP-glucose => UDP-glucuronate. UDP-glucose + H2O + 2 NAD+ <=> UDP-glucuronate + 2 NADH + 2 H+ (R00286, EC 1.1.1.22). Catalysed by UDPglucose 6-dehydrogenase: A7E78_03880.
UDP-N-acetyl-D-galactosamine => UDP-N-acetyl-D-galactosaminuronic acid. UDP-N-acetyl-D-galactosamine + 2 NAD+ + H2O <=> UDP-N-acetyl-D-galactosaminuronic acid + 2 NADH + 2 H+ (R06894, EC 1.1.1.-). Catalysed by UDP-N-acetyl-D-glucosamine/UDP-N-acetyl-D-galactosamine dehydrogenase: A7E78_03870.
GDP-4-dehydro-6-deoxy-D-mannose => GDP-4-amino-4,6-dideoxy-alpha-D-mannose. GDP-4-amino-4,6-dideoxy-alpha-D-mannose + 2-Oxoglutarate <=> GDP-4-dehydro-6-deoxy-D-mannose + L-Glutamate (R10460, EC 2.6.1.102). Catalysed by perosamine synthetase: A7E78_01510, A7E78_05565.
D-Mannose 1-phosphate <=> GDP-mannose. GTP + D-Mannose 1-phosphate <=> Diphosphate + GDP-mannose (R00885, EC 2.7.7.13). Catalysed by mannose-1-phosphate guanylyltransferase / mannose-6-phosphate isomerase: A7E78_00390.
N-Acetyl-alpha-D-glucosamine 1-phosphate => UDP-N-acetyl-alpha-D-glucosamine. UTP + N-Acetyl-alpha-D-glucosamine 1-phosphate <=> Diphosphate + UDP-N-acetyl-alpha-D-glucosamine (R00416, EC 2.7.7.23). Catalysed by bifunctional UDP-N-acetylglucosamine pyrophosphorylase / glucosamine-1-phosphate N-acetyltransferase: A7E78_11710.

Other genes on the map:
A7E78_01045: epimerase [K01784; EC 5.1.3.2]
A7E78_04190: UDP-glucose 4-epimerase GalE [K01784; EC 5.1.3.2]
A7E78_03875: capsular biosynthesis protein CpsI [K08679; EC 5.1.3.6]

Compounds on the reference map, across all species:
UDP-glucose; UDP-N-acetyl-alpha-D-glucosamine; UDP-alpha-D-galactose; D-Fructose 6-phosphate; GDP-mannose; D-Glucose 1-phosphate; CMP-N-acetylneuraminate; UDP-glucuronate; UDP-N-acetyl-D-galactosamine; N-Acetylneuraminate; D-Mannose 6-phosphate; GDP-L-fucose; CDP-glucose; UDP-D-galacturonate; D-Mannose 1-phosphate; N-Acetyl-D-mannosamine; dTDP-4-dehydro-beta-L-rhamnose; dTDP-glucose; UDP-N-acetyl-D-mannosamine; CDP-4-dehydro-6-deoxy-D-glucose; GDP-4-dehydro-6-deoxy-D-mannose; CDP-abequose; UDP-L-iduronate; GDP-6-deoxy-D-talose; GDP-6-deoxy-D-mannose; dTDP-6-deoxy-beta-L-talose; dTDP-L-rhamnose; CDP-3,6-dideoxy-D-glucose; CDP-3,6-dideoxy-D-mannose; UDP-alpha-D-galactofuranose; dTDP-4-amino-4,6-dideoxy-D-glucose; CDP-4-dehydro-3,6-dideoxy-D-glucose; dTDP-4-amino-4,6-dideoxy-D-galactose; N-Acetyl-alpha-D-glucosamine 1-phosphate; UDP-N-acetyl-2-amino-2-deoxy-D-glucuronate; UDP-2-acetamido-4-dehydro-2,6-dideoxyglucose; UDP-2-acetamido-4-amino-2,4,6-trideoxy-alpha-D-glucose; dTDP-4-acetamido-4,6-dideoxy-D-glucose; UDP-N-acetyl-D-mannosaminouronate; dTDP-D-fucose; dTDP-4-oxo-6-deoxy-D-glucose; dTDP-3-oxo-6-deoxy-D-glucose; dTDP-3-amino-3,6-dideoxy-D-glucose; UDP-N-acetyl-D-galactosaminuronic acid; CDP-4-dehydro-3,6-dideoxy-D-glucose epimer; CDP-ascarylose; UDP-2,3-diacetamido-2,3-dideoxy-alpha-D-glucuronate; UDP-2,3-diacetamido-2,3-dideoxy-alpha-D-mannuronate; UDP-2-acetamido-2,6-dideoxy-beta-L-arabino-hexos-4-ulose; dTDP-3-amino-3,6-dideoxy-alpha-D-galactopyranose; dTDP-3-dehydro-6-deoxy-alpha-D-galactopyranose; UDP-4-amino-4,6-dideoxy-N-acetyl-beta-L-altrosamine; UDP-2,4-bis(acetamido)-2,4,6-trideoxy-beta-L-altropyranose; 2,4-Bis(acetamido)-2,4,6-trideoxy-beta-L-altropyranose; Pseudaminic acid; CMP-pseudaminic acid; dTDP-3-acetamido-3,6-dideoxy-alpha-D-galactopyranose; UDP-2-acetamido-3-amino-2,3-dideoxy-alpha-D-glucuronate; UDP-2-acetamido-2-deoxy-alpha-D-ribo-hex-3-uluronate; dTDP-4-acetamido-4,6-dideoxy-alpha-D-galactose; GDP-4-dehydro-3,6-dideoxy-alpha-D-mannose; GDP-beta-L-colitose; GDP-4-amino-4,6-dideoxy-alpha-D-mannose; GDP-4-acetamido-4,6-dideoxy-alpha-D-mannose; dTDP-alpha-D-fucofuranose; UDP-2-acetamido-2,6-dideoxy-beta-L-talose; UDP-2-acetamido-2,6-dideoxy-beta-L-lyxo-4-hexulose; UDP-N-acetyl-beta-L-fucosamine; UDP-2-acetamido-2-deoxy-alpha-D-galacturonamide; UDP-2,3-dideoxy-2-acetamido-3-acetamidino-alpha-D-mannuronic acid; UDP-2-acetamido-4-(D-alanylamino)-2,4,6-trideoxy-alpha-D-glucopyranose; UDP-2-acetamido-4-(D-alanylamino)-2,4,6-trideoxy-alpha-D-mannopyranose; 2-Acetamido-4-(D-alanylamino)-2,4,6-trideoxy-D-mannopyranose; 5-N-Acetyl-7-N-(D-alanyl)-legionaminic acid; CMP-5-N-acetyl-7-N-(D-alanyl)-legionaminic acid; UDP-2,4-diacetamido-2,4,6-trideoxy-beta-L-idose; UDP-2,4-diacetamido-2,4,6-trideoxy-beta-L-gulose; 2,4-Diacetamido-2,4,6-trideoxy-beta-L-gulose; 5,7-Diacetamido-3,5,7,9-tetradeoxy-L-glycero-D-galacto-non-2-ulosonic acid; CMP-5,7-diacetamido-3,5,7,9-tetradeoxy-L-glycero-D-galacto-non-2-ulosonic acid; dTDP-3-acetamido-3,6-dideoxy-alpha-D-glucose; UDP-2-acetamido-2,6-dideoxy-beta-L-mannose; UDP-2-acetamido-2,6-dideoxy-beta-L-glucose; UDP-2-acetamido-2,6-dideoxy-alpha-D-galactose; UDP-2-acetamido-2,6-dideoxy-alpha-D-glucose; UDP-2,6-dideoxy-2-acetamidino-beta-L-galactose; UDP-4-amino-4,6-dideoxy-N-acetyl-beta-L-idosamine; GDP-N-formyl-alpha-D-perosamine; UDP-2-acetamido-4-amino-2,4,6-trideoxy-D-galactose; UDP-2-acetamido-2-deoxy-L-altruronic acid

Modules complete in this genome:
CMP-KDO biosynthesis, ribulose-5P => CMP-KDO (M00063)
ADP-LDmanHep biosynthesis, sedoheptulose-7P => ADP-LDmanHep (M00064)
dTDP-L-Rha biosynthesis, Glc-1P => dTDP-L-Rha (M00793)
UDP-ManNAc3NAcA biosynthesis, UDP-GlcNAc => UDP-ManNAc3NAcA (M01035)

Related pathways:
Amino sugar and nucleotide sugar metabolism
